A KEGG organism pathway
Organism: Komagataeibacter medellinensis (Prokaryotes > Bacteria > Alphaproteobacteria > Komagataeibacter)
Projected from a reference pathway through KEGG orthologs, so not all of it need apply to this organism.

Interactions and regulation (reference wiring, genes placed by orthology)
dnaA induces expression of GLX_14070 [gcrA] and GLX_06000 [dnaB].
GLX_14070 [gcrA] induces expression of GLX_13300 [ctrA].
GLX_14070 [gcrA] represses expression of GLX_06000 [dnaB].
GLX_13300 [ctrA] induces expression of GLX_08270 [ftsQ], GLX_08290 [ftsZ], ftsA, GLX_08220 [ftsW], GLX_08230 [murG] and GLX_10290 [ccrM].
GLX_08790 [lon] inhibits GLX_10290 [ccrM].
The complex of GLX_08810 [clpP]/GLX_13070 [clpP] + GLX_08800 [clpX] inhibits GLX_13300 [ctrA].

Genes
GLX_08790: Lon protease ATP-dependent [K01338; EC 3.4.21.53]
GLX_08810: Clp protease proteolytic subunit [K01358; EC 3.4.21.92]
GLX_13070: Clp protease proteolytic subunit [K01358; EC 3.4.21.92]
dnaA (GLX_00010): chromosomal replication initiator protein DnaA [K02313]
GLX_06000: DNA helicase [K02314; EC 5.6.2.3]
GLX_08230: N-acetylglucosaminyl transferase [K02563; EC 2.4.1.227]
GLX_08290: cell division protein [K03531]
GLX_08800: Clp protease ATP-binding subunit [K03544]
GLX_08220: cell division protein [K03588; EC 2.4.99.28]
GLX_08270: cell division protein [K03589]
ftsA (GLX_08280): cell division protein [K03590]
GLX_25820: zinc metallopeptidase [K11749; EC 3.4.24.-]
GLX_10290: DNA methyltransferase [K13581; EC 2.1.1.72]
GLX_14070: GcrA cell cycle regulator [K13583]
GLX_13300: two component response regulator [K13584]

The pathway described above: Cell cycle - Caulobacter - Komagataeibacter medellinensis
KEGG pathway gxy04112
Class: Cellular Processes > Cell growth and death

Cell cycle progression of Caulobacter crescentus is implemented by an elaborate transcriptional regulatory network. During the life cycle, Caulobacter divides asymmetrically producing two distinct cell types with specialized development programs. The sessile stalked cell immediately initiates a new round of division cycle, whereas the motile swarmer cell remains in the G1 phase for a defined interval before differentiating into the stalked cell and entering into the S phase. The division process is centered around three master regulator proteins, DnaA, GcrA, and CtrA. DnaA and GcrA together drive the synthesis of proteins needed to complete DNA replication. CtrA controls the transcription of a diverse group of genes, which are required for essential morphological, metabolic, and cell cycle events.
